Starch and sucrose metabolism - Candidatus Uabimicrobium amorphum
KEGG pathway uam00500
Organism: Candidatus Uabimicrobium amorphum (Prokaryotes > Bacteria > Planctomycetota > Uabimicrobium)
Projected from a reference pathway through KEGG orthologs, so not all of it need apply to this organism.
Class: Metabolism > Carbohydrate metabolism

Glycogen biosynthesis, glucose-1P => glycogen/starch (module M00854, complete in this genome):
1. D-Glucose 1-phosphate => UDP-glucose. Reaction R00289. No gene is listed for this step.
2. UDP-glucose => Amylose. Reaction R00292. No gene is listed for this step.
3. From the substrate of step 1: D-Glucose 1-phosphate => ADP-glucose. ATP + D-Glucose 1-phosphate <=> Diphosphate + ADP-glucose (R00948, EC 2.7.7.27). Catalysed by glucose-1-phosphate adenylyltransferase: UABAM_03007.
4. ADP-glucose => Amylose. ADP-glucose + Amylose <=> ADP + Amylose (R02421, EC 2.4.1.21). Catalysed by starch synthase: UABAM_04045.
5. Amylose <=> Starch (R02110, EC 2.4.1.18). Catalysed by 1,4-alpha-glucan branching enzyme: UABAM_05726.

Glycogen degradation, glycogen => glucose-6P (module M00855, partly present):
1. Starch => D-Glucose 1-phosphate. Starch + Orthophosphate <=> Amylose + D-Glucose 1-phosphate (R02111, EC 2.4.1.1). Catalysed by glycogen phosphorylase: UABAM_05208.
2. D-Glucose 1-phosphate <=> D-Glucose 6-phosphate (R08639, EC 5.4.2.2). Catalysed by phosphomannomutase / phosphoglucomutase: UABAM_00836.

Further reactions:
Starch => Maltodextrin. Starch + n H2O <=> (n+1) Maltodextrin (R11261, EC 3.2.1.68). Catalysed by isoamylase: UABAM_01813, UABAM_01950.
D-Glucose => D-Glucose 6-phosphate. ATP + D-Glucose <=> ADP + D-Glucose 6-phosphate (R00299, EC 2.7.1.2). Catalysed by glucokinase: UABAM_00208.
D-Glucose 6-phosphate <=> D-Fructose 6-phosphate (R00771, EC 5.3.1.9). Catalysed by transaldolase / glucose-6-phosphate isomerase: UABAM_01565.
Starch <=> Dextrin + Maltose (R02112, EC 3.2.1.1). Catalysed by alpha-amylase: UABAM_05988; maltose alpha-D-glucosyltransferase / alpha-amylase: UABAM_05595.
Maltose => D-Glucose. Maltose + H2O <=> 2 D-Glucose (R00028, EC 3.2.1.20). Catalysed by alpha-glucosidase: UABAM_03150, UABAM_03156.
Maltose <=> alpha,alpha-Trehalose (R01557, EC 5.4.99.16). Catalysed by maltose alpha-D-glucosyltransferase / alpha-amylase: UABAM_05595.
Maltodextrin => Maltose. Maltodextrin + H2O <=> Maltose (R11262, EC 3.2.1.1). Catalysed by alpha-amylase: UABAM_05988; maltose alpha-D-glucosyltransferase / alpha-amylase: UABAM_05595.
Sucrose => D-Glucose + D-Fructose. Sucrose + H2O <=> D-Fructose + D-Glucose (R00801, EC 3.2.1.20). Catalysed by alpha-glucosidase: UABAM_03150, UABAM_03156.
Sucrose => Levan + D-Glucose. D-Glucose + Levan <=> Sucrose + Levan (R05140, EC 2.4.1.10). Catalysed by levansucrase: UABAM_02711.

Modules complete in this genome:
Glycogen biosynthesis, glucose-1P => glycogen/starch (M00854)
